Organism: Panicum hallii
Source: PhalliiCyc enzyme list, placed on PMN pathways by enzyme name (computationally predicted pathway/genome database)

Reaction steps:
1. L-glutamate + H2O + NAD+ => 2-oxoglutarate + ammonium + NADH + H+ (EC 1.4.1.2)
   enzyme: NAD-dependent glutamate dehydrogenase, encoded by Pahal.9G055000

Genes (1): Pahal.9G055000

The pathway described above is: L-glutamate degradation I

Identifier: GLUTAMATE-DEG1-PWY
Synonyms: GDH shunt
Pathway class: L-glutamate Degradation
Evidence in the reference record: computational

Summary (from the reference record of this pathway):
Plants have evolved to capture available carbon and nitrogen and to maintain the balance of the two to meet different needs of cells for carbon and nitrogen compounds. The ammonia assimilation cycle, involving glutamine synthetase and glutamate synthase, and the glutamate dehydrogenase shunt (GDH shunt) play important roles in the maintenance of carbon and nitrogen balance. The former stores extra nitrogen in the form of glutamate, the latter returns carbons in the amino acid back to carbon metabolism. Under severe carbon shortage conditions, glutamate is converted to 2-oxoglutarate via the GDH shunt. 2-oxoglutarate then enters the TCA cycle and carbon metabolism. Plants lacking the capability of operating the GDH shunt, such as the glutamate dehydrogenase null mutants, have inhibited growth, especially under stress when carbon metabolism is in intense demand[PMID 8643469]. The GDH shunt is also thought to provide a means in maintaining the internal glutamate concentration which was shown remarkably constant in Arabidopsis leaves. The only enzyme involved in the GDH shunt, glutamate dehydrogenase, is NADH-dependent and is located in the mitochondria.
